RNA processing > messenger ribonucleoparticle (mRNP) export > TREX/THO mRNP trafficking complex > regulatory mRNA export factor (SDE5)
Malus domestica, MapMan bin assignment (PLAZA 5.0)

Identifier: 16.10.1.5
Parent bin: RNA processing > messenger ribonucleoparticle (mRNP) export > TREX/THO mRNP trafficking complex

Genes assigned to this bin (5):
MD00G1095600, MD00G1089400, MD05G1314000, MD11G1074600, MD03G1070600
